MapMan bin: RNA processing > RNA surveillance > mRNA deadenylation-dependent decay > mRNA deadenylation
Species: Lactuca sativa
Database: MapMan bin assignment (PLAZA 5.0)
Identifier: 16.4.2.1
Parent bin: RNA processing > RNA surveillance > mRNA deadenylation-dependent decay
Child terms with annotated genes: RNA processing > RNA surveillance > mRNA deadenylation-dependent decay > mRNA deadenylation > poly(A)-specific ribonuclease (PARN) (1); RNA processing > RNA surveillance > mRNA deadenylation-dependent decay > mRNA deadenylation > CCR4-NOT complex (20)

RNA processing > RNA surveillance > mRNA deadenylation-dependent decay > mRNA deadenylation > poly(A)-specific ribonuclease (PARN) (1):
- Lsat_1_v5_gn_7_114340

RNA processing > RNA surveillance > mRNA deadenylation-dependent decay > mRNA deadenylation > CCR4-NOT complex (20):
Lsat_1_v5_gn_0_37261, Lsat_1_v5_gn_1_57301, Lsat_1_v5_gn_2_116181, Lsat_1_v5_gn_2_55000, Lsat_1_v5_gn_2_57861, Lsat_1_v5_gn_4_44320, Lsat_1_v5_gn_5_164641, Lsat_1_v5_gn_5_165461, Lsat_1_v5_gn_6_14400, Lsat_1_v5_gn_6_36740, Lsat_1_v5_gn_6_87500, Lsat_1_v5_gn_7_10221, Lsat_1_v5_gn_8_137421, Lsat_1_v5_gn_8_155641, Lsat_1_v5_gn_8_18061, Lsat_1_v5_gn_8_47041, Lsat_1_v5_gn_8_48920, Lsat_1_v5_gn_8_75160, Lsat_1_v5_gn_9_20441, Lsat_1_v5_gn_9_21580
